Organism: Micromonas pusilla CCMP1545
Source: MpusillaCyc enzyme list, placed on PMN pathways by enzyme name (computationally predicted pathway/genome database)

Reaction steps:
1. 1,4-dihydroxy-2-naphthoate + an oxidized electron carrier => 2-carboxy-1,4-naphthoquinone + a reduced two electron carrier
   no enzyme is linked to this step in the database
2. 2-carboxy-1,4-naphthoquinone + phytyl diphosphate + H+ => demethylphylloquinone + diphosphate + CO2 (EC 2.5.1.130)
   enzyme: 1,4-dihydroxy-2-naphthoate phytyltransferase, encoded by MICPUC2.GW1.7.235.1
3. demethylphylloquinone + NADPH + H+ => demethylphylloquinol + NADP+ (EC 1.6.5.12)
   enzyme: demethylphylloquinone dehydrogenase, encoded by MICPUC2.PG.C_60327, E_GW1.6.202.1
4. S-adenosyl-L-methionine + demethylphylloquinol => phylloquinol + S-adenosyl-L-homocysteine + H+ (EC 2.1.1.329)
   enzyme: demethylphylloquinol methyltransferase, encoded by GM1.2867_G

Genes (4): MICPUC2.GW1.7.235.1, MICPUC2.PG.C_60327, E_GW1.6.202.1, GM1.2867_G

The pathway described above is: phylloquinol biosynthesis

Identifier: PWY-5027
Synonyms: vitamin K1 biosynthesis; phylloquinone biosynthesis
Pathway class: Phylloquinol Biosynthesis; Vitamin Biosynthesis
Part of: superpathway of phylloquinol biosynthesis
Linked pathways: 1,4-dihydroxy-2-naphthoate -> 1,4-dihydroxy-2-naphthoate biosynthesis II (plants); chorismate -> chorismate biosynthesis I
Evidence in the reference record: computational

Summary (from the reference record of this pathway):
General background: Phylloquinone (vitamin K1, 2-methyl-3-phytyl-1,4-naphthoquinone) acts as the electron transfer cofactor A1 of photosystem I (PS I) in higher plants and cyanobacteria. In microbial organisms a very similar compound menaquinone (menaquinol-8 biosynthesis) plays an essential role in several anaerobic electron transport systems [PMID 8626063]. The chemical structure of menaquinone (vitamin K2) exhibits a partly unsaturated predominantly C-40 side chain whereas phylloquinone consists of a mostly saturated, C-20 phytyl side chain [PMID 15686525]. The biosynthesis of phylloquinone was studied in detail in the cyanobacteria Synechocystis sp. PCC 6803 and the genes encoding enzymes of this pathway were identified by comparison with genes encoding enzymes of the menaquinone biosynthetic pathway in Escherichia coli [PMID 8626063]. With the isolation and functional confirmation of the homolog genes in Synechocystis encoding for phytyl transferase, 1,4-dihydroxy-2-naphthoate synthase [PMID 10722690], 2-phytyl-1,4-naphthoquinone methyltransferase [PMID 11772039], SHCHC synthase and o-succinylbenzoic acid-CoA synthase most of the enzymatic steps of the phylloquinone bisoynthesis have been determined and proven to be highly identical with those in the menaquinone biosynthesis. The biosynthesis of certain components of the multienzyme complex PS I of cyanobacteria and plants such as phylloquinone have been found to follow analogous routes including corresponding enzymatic activities which reflects the function and phylogenetic origin of PS I in photosynthetic species. About the pathway: The enzymatic steps involved in the biosynthesis of phylloquinone in cyanobacteria and plants are almost identical to the biosynthetic route leading to the microbial complement menaquinone. However, it has been demonstrated in cell suspensions of Galium mollugo that the formation of the key intermediate 1,4-dihydroxy-2-naphtoate (DHNA) preferably occurs via 4-(2'-carboxyphenyl)-4-oxobutyryl CoA. The o-succinylbenzoate CoA ligase catalyzes the attachment of the CoA to the C1 of the side chain of o-succinylbenzoate (OSB), creating the "aliphatic" variant of o-succinylbenzoate-CoA instead of forming the "aromatic" isomer where the CoA ester is attached to the aromatic carboxyl group. The following reaction, the prenylation of DHNA is the discernible step between phylloquinone and menaquinone biosynthesis. The DHNA phytyltransferase catalyzes the attachment of a C-20 phytyl side chain leading to demethylphylloquinone [PMID 15686525], whereas the microbial DHNA octaprenyltransferase attaches a C-40 side chain forming demethylmenaquinone-8. It has been found that phylloquinone is not absolutely required for efficient electron transfer in PS I [PMID 10722690]. In Synechocystis sp. PCC 6803 benzoquinones such as plastoquinone-9, usually acting as secondary electron acceptor in PS II [PMID 11470786] [PMID 15681848] can efficiently replace phylloquinone in the A1-site of PS I as a one-electron cofactor. However, as shown in an Arabidopsis mutant the deficiency of phylloquinone causes distortions in the thylakoid structure of chloroplasts, may abolish PS I and affects the functionality of PS II [PMID 15686525].
